A KEGG organism pathway
Organism: Enterovibrio litoreus (Prokaryotes > Bacteria > other Gammaproteobacteria > Enterovibrio)
Derived from the reference map by orthology, which does not show that the pathway is active here.
Only part of this genome's gene assignments is listed here.

Reactions:
* Enzyme N6-(dihydrolipoyl)lysine => Enzyme N6-(lipoyl)lysine. Enzyme N6-(dihydrolipoyl)lysine + NAD+ <=> Enzyme N6-(lipoyl)lysine + NADH + H+ (R07618, EC 1.8.1.4). Catalysed by dihydrolipoyl dehydrogenase: lpdA (AB8599_13625), AB8599_14690.
* 2-Methylbut-2-enoyl-CoA => (2S,3S)-3-Hydroxy-2-methylbutanoyl-CoA. (2S,3S)-3-Hydroxy-2-methylbutanoyl-CoA <=> 2-Methylbut-2-enoyl-CoA + H2O (R04204, EC 4.2.1.17). Catalysed by 3-hydroxyacyl-CoA dehydrogenase / enoyl-CoA hydratase / 3-hydroxybutyryl-CoA epimerase: fadJ (AB8599_11365); 3-hydroxyacyl-CoA dehydrogenase / enoyl-CoA hydratase / 3-hydroxybutyryl-CoA epimerase / enoyl-CoA isomerase: fadB (AB8599_00070).
* (2S,3S)-3-Hydroxy-2-methylbutanoyl-CoA <=> 2-Methylacetoacetyl-CoA. (2S,3S)-3-Hydroxy-2-methylbutanoyl-CoA + NAD+ <=> 2-Methylacetoacetyl-CoA + NADH + H+ (R04203, EC 1.1.1.35). Catalysed by 3-hydroxyacyl-CoA dehydrogenase / enoyl-CoA hydratase / 3-hydroxybutyryl-CoA epimerase: fadJ; 3-hydroxyacyl-CoA dehydrogenase / enoyl-CoA hydratase / 3-hydroxybutyryl-CoA epimerase / enoyl-CoA isomerase: fadB.
* 2-Methylacetoacetyl-CoA => Propanoyl-CoA + Acetyl-CoA. Propanoyl-CoA + Acetyl-CoA <=> CoA + 2-Methylacetoacetyl-CoA (R00927, EC 2.3.1.16). Catalysed by acetyl-CoA acyltransferase: fadA (AB8599_00065), fadI (AB8599_11370).
* Acetyl-CoA <=> Acetoacetyl-CoA. 2 Acetyl-CoA <=> CoA + Acetoacetyl-CoA (R00238, EC 2.3.1.16). Catalysed by acetyl-CoA acyltransferase: fadA, fadI.
* 2-Methylprop-2-enoyl-CoA => (S)-3-Hydroxyisobutyryl-CoA. 2-Methylprop-2-enoyl-CoA + H2O <=> (S)-3-Hydroxyisobutyryl-CoA (R04224, EC 4.2.1.17). Catalysed by 3-hydroxyacyl-CoA dehydrogenase / enoyl-CoA hydratase / 3-hydroxybutyryl-CoA epimerase: fadJ; 3-hydroxyacyl-CoA dehydrogenase / enoyl-CoA hydratase / 3-hydroxybutyryl-CoA epimerase / enoyl-CoA isomerase: fadB.
* 3-Methylcrotonyl-CoA <=> 3-Hydroxyisovaleryl-CoA. 3-Hydroxyisovaleryl-CoA <=> 3-Methylcrotonyl-CoA + H2O (R04137, EC 4.2.1.17). Catalysed by 3-hydroxyacyl-CoA dehydrogenase / enoyl-CoA hydratase / 3-hydroxybutyryl-CoA epimerase: fadJ; 3-hydroxyacyl-CoA dehydrogenase / enoyl-CoA hydratase / 3-hydroxybutyryl-CoA epimerase / enoyl-CoA isomerase: fadB.

The pathway described above: Valine, leucine and isoleucine degradation - Enterovibrio litoreus
KEGG pathway elit00280
Class: Metabolism > Amino acid metabolism
